D-alanine biosynthesis in Oxynema aestuarii AP17

Class: Amino-acid biosynthesis. Proteins placed by automatic annotation (unreviewed entries).

Sub-pathway: D-alanine from L-alanine
Step 1 of 1: alanine racemase (EC 5.1.1.1). Genes: HCG48_16465 (A0A6H1U2Y3)
  L-alanine = D-alanine [RHEA:20249]
